Target: Gpx3
Organism: Mus musculus (translated from human by orthology)
Identifier: P46412
Protein name: Glutathione peroxidase 3

Regulation collected from pathway and interaction resources:
- Esr2 (Estrogen receptor beta) induces transcription of Gpx3 [HTRI, HTRIdb, DoRothEA confidence D; PMID 20034404]
- Srebf1 (Sterol regulatory element-binding protein 1) induces transcription of Gpx3 [TFactS; PMID 17452746]
- Transcription factors without a cited paper, each regulates transcription of Gpx3: Hif1a [RegNetwork, TFe, TRED, DoRothEA confidence A]